Vitamin B2 metabolism in Salmonella bongori serovar 44 z39 
Subsystem of AGORA2 Salmonella bongori serovar 44 z39 , a genome-scale metabolic model of Salmonella bongori serovar 44 z39 , version 2.01. It holds 12 reactions and 13 genes.

reaction | equation | compartment | EC | gene rule | PMID
3,4-Dihydroxy-2-butanone-4-phosphate synthase | D-ribulose 5-phosphate(2-) -> 3,4-dihydroxy-2-butanone 4-phosphate + Formate + H+ | cytosol | 4.1.99.12 | Z005_RS01010 and Z005_RS05795 | -
riboflavin synthase | 4-(1-D-Ribitylamino)-5-aminouracil + 3,4-dihydroxy-2-butanone 4-phosphate -> 6,7-Dimethyl-8-(1-D-ribityl)lumazine + 2 H2O + phosphate | cytosol | 2.5.1.9 | Z005_RS18055 | -
riboflavin synthase | 2 6,7-Dimethyl-8-(1-D-ribityl)lumazine -> 4-(1-D-Ribitylamino)-5-aminouracil + Riboflavin | cytosol | 2.5.1.9 | Z005_RS13460 | -
Riboflavin Kinase | ATP + Riboflavin -> ADP + FMN + H+ | cytosol | 2.7.1.26 | Z005_RS03180 and Z005_RS03180 | -
FMN Adenylyltransferase | ATP + FMN + H+ -> FAD + Diphosphate | cytosol | 2.7.7.2 | Z005_RS03180 and Z005_RS03180 | -
Ferroxidase | 4 Fe2+ + 4 H+ + O2 -> 4 Fe3+ + 2 H2O | cytosol | 1.16.3.1 | Z005_RS08705 | -
GTP cyclohydrolase II | GTP + 3 H2O -> 2,5-Diamino-6-hydroxy-4-(5-phosphoribosylamino)-pyrimidine + Formate + 2 H+ + Diphosphate | cytosol | 3.5.4.25 | Z005_RS05795 | -
diaminohydroxyphosphoribosylaminopyrimidine deaminase | 2,5-Diamino-6-hydroxy-4-(5-phosphoribosylamino)-pyrimidine + H2O + H+ -> 5-Amino-6-(5-phosphoribosylamino)uracil + Ammonium | cytosol | 3.5.4.26 | Z005_RS18060 and Z005_RS18060 | -
5-amino-6-(5-phosphoribosylamino)uracil reductase | 5-Amino-6-(5-phosphoribosylamino)uracil + H+ + NADPH -> 5-Amino-6-(5-phosphoribitylamino)uracil + NADP+ | cytosol | 1.1.1.193 | Z005_RS18060 | -
pyrimidine phosphatase | 5-Amino-6-(5-phosphoribitylamino)uracil + H2O -> 4-(1-D-Ribitylamino)-5-aminouracil + phosphate | cytosol | 3.1.3.- | - | -
GTP diphosphokinase | ATP + GTP -> AMP + Guanosine 3-diphosphate 5-triphosphate + H+ | cytosol | 2.7.6.5 | Z005_RS15265 or Z005_RS11420 | -
5-Nucleotidase (dTMP) | H2O + NMN -> phosphate + N-Ribosylnicotinamide | cytosol | 3.1.3.35, 3.1.3.5, 3.1.3.89 | (Z005_RS20250 or Z005_RS03130 or Z005_RS15020) or Z005_RS19255 | -